Organism: Bos taurus

Receptors in cell-cell communication lists:
ADGRL1 (Adhesion G protein-coupled receptor L1): listed by ConnectomeDB2025; inferred from the human pair; PMID 24273166, 30477585
ADGRL2 (Adhesion G protein-coupled receptor L2): listed by ConnectomeDB2025; inferred from the human pair; PMID 24273166
ADGRL3 (Adhesion G protein-coupled receptor L3): listed by ConnectomeDB2025; inferred from the human pair; PMID 24273166

Ligand: TENM4